A KEGG organism pathway
Organism: Lacrimispora xylanolytica (Prokaryotes > Bacteria > Clostridia > Lacrimispora)
Genes are placed on KEGG's reference pathway by orthology. The organism may not use every step.

## Interactions and regulation (reference wiring, genes placed by orthology)
- OW255_04290 [cheA] activates OW255_04125 [cheY], OW255_04275 [cheB] and OW255_04195 [cheV] by phosphorylation.
- OW255_04275 [cheB] activates and inhibits OW255_04015 [mcp] by demethylation.
- OW255_04015 [mcp] activates the complex of OW255_04285 [cheW] + OW255_04290 [cheA].
- OW255_04125 [cheY] acts indirectly on the complex of OW255_04120 [fliM] + fliG.
- OW255_04125 [cheY] dissociates from OW255_04185 [cheC].
- OW255_04185 [cheC] binds OW255_04190 [cheD].
- OW255_04190 [cheD] activates OW255_04015 [mcp].
- The complex of OW255_04120 [fliM] + fliG acts indirectly on motA.
- OW255_04280 [cheR] activates and inhibits OW255_04015 [mcp] by methylation.
- OW255_00670 [cheX] inhibits OW255_04125 [cheY] by dephosphorylation.
- D-Ribose activates OW255_17490 [rbsB].
- D-Galactose activates OW255_09030 [mglB].

## Genes
- OW255_04015: methyl-accepting chemotaxis protein [K03406]
- OW255_17490: substrate-binding domain-containing protein [K10439]
- OW255_09030: galactose ABC transporter substrate-binding protein [K10540]
- OW255_04290: chemotaxis protein CheA [K03407; EC 2.7.13.3]
- OW255_04285: chemotaxis protein CheW [K03408]
- OW255_04125: response regulator [K03413]
- OW255_04185: chemotaxis protein CheC [K03410]
- OW255_00670: chemotaxis protein CheX [K03409]
- OW255_04275: chemotaxis response regulator protein-glutamate methylesterase [K03412; EC 3.1.1.61, 3.5.1.44]
- OW255_04195: chemotaxis protein [K03415]
- OW255_04190: chemotaxis protein CheD [K03411; EC 3.5.1.44]
- OW255_04280: protein-glutamate O-methyltransferase CheR [K00575; EC 2.1.1.80]
- fliG (OW255_04065): flagellar motor switch protein FliG [K02410]
- OW255_04120: FliM/FliN family flagellar motor switch protein [K02416]
- motA (OW255_07355): flagellar motor stator protein MotA [K02556]

The pathway described above: Bacterial chemotaxis - Lacrimispora xylanolytica
KEGG pathway lxa02030
Class: Cellular Processes > Cell motility
